Organism: Beta vulgaris subsp. vulgaris. Proteins placed by automatic annotation (unreviewed entries).

Sub-pathway: L-methionine from S-methyl-5-thio-alpha-D-ribose 1-phosphate
Step 1 of 6: S-methyl-5-thioribose-1-phosphate isomerase (EC 5.3.1.23). Genes: BVRB_004920 (A0A0J8B746)
  5-(methylsulfanyl)-alpha-D-ribose 1-phosphate = 5-(methylsulfanyl)-D-ribulose 1-phosphate [RHEA:19989]
Step 5 of 6: acireductone dioxygenase (Fe(2+)-requiring) (EC 1.13.11.54); acireductone dioxygenase (Ni(2+)-requiring) (EC 1.13.11.53). Genes: BVRB_002280 (A0A0J8B8E4)
  1,2-dihydroxy-5-(methylsulfanyl)pent-1-en-3-one + O2 = 4-methylsulfanyl-2-oxobutanoate + formate + 2 H(+) [RHEA:24504]
  1,2-dihydroxy-5-(methylsulfanyl)pent-1-en-3-one + O2 = 3-(methylsulfanyl)propanoate + CO + formate + 2 H(+) [RHEA:14161]

Pathway: L-methionine biosynthesis via salvage pathway (amino-acid biosynthesis) in Beta vulgaris subsp. vulgaris.
